Menaquinone biosynthesis in Halomonas korlensis

Class: Quinol/quinone metabolism. Proteins placed by automatic annotation (unreviewed entries).

Sub-pathway: menaquinol from 1,4-dihydroxy-2-naphthoate
Step 2 of 2: demethylmenaquinone methyltransferase (EC 2.1.1.163); 2-methoxy-6-polyprenyl-1,4-benzoquinol methylase (EC 2.1.1.201). Genes: ubiE (SAMN04487955_104184, A0A1I7HE61)
  a 2-demethylmenaquinol + S-adenosyl-L-methionine = a menaquinol + S-adenosyl-L-homocysteine + H(+) [RHEA:42640]
  a 2-methoxy-6-(all-trans-polyprenyl)benzene-1,4-diol + S-adenosyl-L-methionine = a 5-methoxy-2-methyl-3-(all-trans-polyprenyl)benzene-1,4-diol + S-adenosyl-L-homocysteine + H(+) [RHEA:28286]

Not placed at a step:
Other members. Genes: SAMN04487955_10873 (A0A1I7IVP4), SAMN04487955_11574 (A0A1I7K858)
